Valine, leucine, and isoleucine metabolism in Caldalkalibacillus thermarum TA2 A1
Subsystem of EMBL GEMs Caldalkalibacillus thermarum TA2 A1, a genome-scale metabolic model of Caldalkalibacillus thermarum TA2 A1. It holds 19 reactions and 15 genes.
The model file names no subsystems; reactions are grouped by the subsystem or pathway that their identifiers have in BiGG, VMH, KEGG or MetaCyc, so a group may be only a fragment of its pathway.

1. 3-hydroxyisobutyryl-CoA hydrolase (3HBCOAHL), EC 3.1.2.4
   H2O + (S)-3-Hydroxyisobutyryl-CoA → CoA + H+ + 3-Hydroxy-2-methylpropanoate  (cytosol)

2. Acetolactate synthase (ACLS), EC 2.2.1.6
   H+ + 2 Pyruvate → (S)-2-Acetolactate + CO2  (cytosol)
   Genes: WP_007505738.1 and WP_007505739.1

3. Ketol-acid reductoisomerase (2,3-dihydroxy-3-methylbutanoate) (KARA1), EC 1.1.1.86
   (R)-2,3-Dihydroxy-3-methylbutanoate + NADP+ ⇌ (S)-2-Acetolactate + H+ + NADPH  (cytosol)
   Genes: WP_007505740.1

4. Acyl CoA dehydrogenase  isobutyryl CoA (ACOADH2), EC 1.3.99.2
   O2 + 2 Isobutyryl-CoA → 2 H2O + 2 2-Methylprop-2-enoyl-CoA  (cytosol)
   Genes: WP_007503741.1 or WP_007506473.1

5. Dihydroxy-acid dehydratase (2,3-dihydroxy-3-methylbutanoate) (DHAD1), EC 4.2.1.9
   (R)-2,3-Dihydroxy-3-methylbutanoate → 3-Methyl-2-oxobutanoate + H2O  (cytosol)
   Genes: WP_007502592.1 or WP_007503899.1

6. 2-isopropylmalate synthase (IPPS), EC 2.3.3.13
   3-Methyl-2-oxobutanoate + Acetyl-CoA + H2O → 3-Carboxy-3-hydroxy-4-methylpentanoate + CoA + H+  (cytosol)
   Genes: WP_007502158.1 or WP_007505741.1

7. 2-isopropylmalate hydratase (IPPMIb), EC 4.2.1.33
   2-Isopropylmaleate + H2O ⇌ 3-Carboxy-3-hydroxy-4-methylpentanoate  (cytosol)
   Genes: WP_007505744.1 and WP_042685765.1

8. Valine dehydrogenase (VALDHr), EC 1.4.1.23, 1.4.1.9
   H2O + NAD+ + L-Valine ⇌ 3-Methyl-2-oxobutanoate + H+ + NADH + Ammonium  (cytosol)
   Genes: WP_007503770.1

9. Valine transaminase (VALTA), EC 2.6.1.6
   2-Oxoglutarate + L-Valine ⇌ 3-Methyl-2-oxobutanoate + L-Glutamate  (cytosol)
   Genes: WP_007505736.1

10. Isoleucine transaminase (ILETA), EC 2.6.1.42
   2-Oxoglutarate + L-Isoleucine ⇌ (S)-3-Methyl-2-oxopentanoate + L-Glutamate  (cytosol)
   Genes: WP_007505736.1

11. Leucine transaminase (LEUTA), EC 2.6.1.67
   2-Oxoglutarate + L-Leucine ⇌ 4-Methyl-2-oxopentanoate + L-Glutamate  (cytosol)
   Genes: WP_007505736.1

12. L leucine dehydrogenase (LLEUDr), EC 1.4.1.9
   H2O + L-Leucine + NAD+ ⇌ 4-Methyl-2-oxopentanoate + H+ + NADH + Ammonium  (cytosol)
   Genes: WP_007503770.1

13. 3-isopropylmalate dehydrogenase (IPMD), EC 1.1.1.85
   3-Carboxy-2-hydroxy-4-methylpentanoate + NAD+ → 3-Carboxy-4-methyl-2-oxopentanoate + H+ + NADH  (cytosol)
   Genes: WP_007505742.1

14. 2-Oxo-4-methyl-3-carboxypentanoate decarboxylation (OMCDC), EC 1.1.1.85
   3-Carboxy-4-methyl-2-oxopentanoate + H+ → 4-Methyl-2-oxopentanoate + CO2  (cytosol)
   Genes: none (spontaneous)

15. 3-isopropylmalate dehydratase (IPPMIa), EC 4.2.1.33
   3-Carboxy-2-hydroxy-4-methylpentanoate ⇌ 2-Isopropylmaleate + H2O  (cytosol)
   Genes: WP_007505744.1 and WP_042685765.1

16. L-threonine deaminase (THRD_L), EC 4.3.1.19
   L-Threonine → 2-Oxobutanoate + Ammonium  (cytosol)
   Genes: WP_007503995.1

17. 2-aceto-2-hydroxybutanoate synthase (ACHBS), EC 2.2.1.6
   2-Oxobutanoate + H+ + Pyruvate → (S)-2-Aceto-2-hydroxybutanoate + CO2  (cytosol)
   Genes: WP_007505738.1 and WP_007505739.1

18. Ketol-acid reductoisomerase (2-Acetolactate) (KARA2), EC 1.1.1.86
   (S)-2-Aceto-2-hydroxybutanoate + H+ + NADPH ⇌ (R)-2,3-Dihydroxy-3-methylpentanoate + NADP+  (cytosol)
   Genes: WP_007505740.1

19. Dihydroxy-acid dehydratase (2,3-dihydroxy-3-methylpentanoate) (DHAD2), EC 4.2.1.9
   (R)-2,3-Dihydroxy-3-methylpentanoate → (S)-3-Methyl-2-oxopentanoate + H2O  (cytosol)
   Genes: WP_007502592.1 or WP_007503899.1